NAD(+) biosynthesis in Rudaeicoccus suwonensis

Class: Cofactor biosynthesis. Proteins placed by automatic annotation (unreviewed entries).

Sub-pathway: iminoaspartate from L-aspartate (oxidase route)
Step 1 of 1: L-aspartate oxidase (EC 1.4.3.16). Genes: BKA23_1157 (A0A561E9Q7)
  L-aspartate + O2 = iminosuccinate + H2O2 [RHEA:25876]

Sub-pathway: nicotinate D-ribonucleotide from nicotinate
Step 1 of 1: nicotinate phosphoribosyltransferase (EC 6.3.4.21). Genes: BKA23_1001 (A0A561E9A9)
  5-phospho-alpha-D-ribose 1-diphosphate + nicotinate + ATP + H2O = nicotinate beta-D-ribonucleotide + ADP + phosphate + diphosphate [RHEA:36163]

Sub-pathway: quinolinate from L-kynurenine
Step 2 of 3: kynureninase (EC 3.7.1.3). Genes: BKA23_0936 (A0A561E998)
  L-kynurenine + H2O = anthranilate + L-alanine + H(+) [RHEA:16813]
  3-hydroxy-L-kynurenine + H2O = 3-hydroxyanthranilate + L-alanine + H(+) [RHEA:25143]

Sub-pathway: nicotinate D-ribonucleotide from quinolinate
Step 1 of 1: nicotinate-nucleotide diphosphorylase (carboxylating) (EC 2.4.2.19). Genes: BKA23_1156 (A0A561E9Q8)
  nicotinate beta-D-ribonucleotide + CO2 + diphosphate = quinolinate + 5-phospho-alpha-D-ribose 1-diphosphate + 2 H(+) [RHEA:12733]

Sub-pathway: deamido-NAD(+) from nicotinate D-ribonucleotide
Step 1 of 1: nicotinate-nucleotide adenylyltransferase (EC 2.7.7.18). Genes: nadD (BKA23_1112, A0A561E9M4)
  nicotinate beta-D-ribonucleotide + ATP + H(+) = deamido-NAD(+) + diphosphate [RHEA:22860]

Sub-pathway: NAD(+) from deamido-NAD(+) (L-Gln route)
Step 1 of 1: NAD(+) synthase (glutamine-hydrolyzing) (EC 6.3.5.1). Genes: nadE (BKA23_2525, A0A561E3H9)
  deamido-NAD(+) + L-glutamine + ATP + H2O = L-glutamate + AMP + diphosphate + NAD(+) + H(+) [RHEA:24384]

Not placed at a step:
Other members. Genes: BKA23_1158 (A0A561E9R5)
